Organism: Salipiger marinus. Proteins placed by automatic annotation (unreviewed entries).

Member: D-alanine--D-alanine ligase (EC 6.3.2.4). Genes: ddl (SAMN04487993_100916, A0A1G8MXC0)
  2 D-alanine + ATP = D-alanyl-D-alanine + ADP + phosphate + H(+) [RHEA:11224]
Member: UDP-N-acetylmuramate dehydrogenase (EC 1.3.1.98). Genes: murB (SAMN04487993_100915, A0A1G8MXH2)
  UDP-N-acetyl-alpha-D-muramate + NADP(+) = UDP-N-acetyl-3-O-(1-carboxyvinyl)-alpha-D-glucosamine + NADPH + H(+) [RHEA:12248]
Member: glutamate racemase (EC 5.1.1.3). Genes: murI (SAMN04487993_102873, A0A1G8T9P2)
  L-glutamate = D-glutamate [RHEA:12813]
Member: UDP-N-acetylmuramoyl-L-alanine--D-glutamate ligase (EC 6.3.2.9). Genes: murD (SAMN04487993_100365, A0A1G8JH32)
  UDP-N-acetyl-alpha-D-muramoyl-L-alanine + D-glutamate + ATP = UDP-N-acetyl-alpha-D-muramoyl-L-alanyl-D-glutamate + ADP + phosphate + H(+) [RHEA:16429]
Member: UDP-N-acetylglucosamine 1-carboxyvinyltransferase (EC 2.5.1.7). Genes: murA (SAMN04487993_100255, A0A1G8IQF2)
  phosphoenolpyruvate + UDP-N-acetyl-alpha-D-glucosamine = UDP-N-acetyl-3-O-(1-carboxyvinyl)-alpha-D-glucosamine + phosphate [RHEA:18681]
Member: UDP-N-acetylmuramate--L-alanine ligase (EC 6.3.2.8). Genes: murC (SAMN04487993_100913, A0A1G8MWQ9)
  UDP-N-acetyl-alpha-D-muramate + L-alanine + ATP = UDP-N-acetyl-alpha-D-muramoyl-L-alanine + ADP + phosphate + H(+) [RHEA:23372]
Member: UDP-N-acetylmuramoyl-L-alanyl-D-glutamate--2,6-diaminopimelate ligase (EC 6.3.2.13). Genes: murE (SAMN04487993_100368, A0A1G8JHZ9)
  UDP-N-acetyl-alpha-D-muramoyl-L-alanyl-D-glutamate + meso-2,6-diaminopimelate + ATP = UDP-N-acetyl-alpha-D-muramoyl-L-alanyl-gamma-D-glutamyl-meso-2,6-diaminopimelate + ADP + phosphate + H(+) [RHEA:23676]
Member: peptidoglycan glycosyltransferase (EC 2.4.99.28). Genes: SAMN04487993_1001221 (A0A1G8I4Y2), SAMN04487993_1001279 (A0A1G8I7T8), mrdB (SAMN04487993_100217, A0A1G8INJ8), SAMN04487993_101997 (A0A1G8REK5), mtgA (SAMN04487993_102357, A0A1G8S8Q8)
  [GlcNAc-(1->4)-Mur2Ac(oyl-L-Ala-gamma-D-Glu-L-Lys-D-Ala-D-Ala)](n)-di-trans,octa-cis-undecaprenyl diphosphate + beta-D-GlcNAc-(1->4)-Mur2Ac(oyl-L-Ala-gamma-D-Glu-L-Lys-D-Ala-D-Ala)-di-trans,octa-cis-undecaprenyl diphosphate = [GlcNAc-(1->4)-Mur2Ac(oyl-L-Ala-gamma-D-Glu-L-Lys-D-Ala-D-Ala)](n+1)-di-trans,octa-cis-undecaprenyl diphosphate + di-trans,octa-cis-undecaprenyl diphosphate + H(+) [RHEA:23708]
Member: UDP-N-acetylmuramoyl-tripeptide--D-alanyl-D-alanine ligase (EC 6.3.2.10). Genes: murF (SAMN04487993_100367, A0A1G8JH70)
  D-alanyl-D-alanine + UDP-N-acetyl-alpha-D-muramoyl-L-alanyl-gamma-D-glutamyl-meso-2,6-diaminopimelate + ATP = UDP-N-acetyl-alpha-D-muramoyl-L-alanyl-gamma-D-glutamyl-meso-2,6-diaminopimeloyl-D-alanyl-D-alanine + ADP + phosphate + H(+) [RHEA:28374]
Member: phospho-N-acetylmuramoyl-pentapeptide-transferase (EC 2.7.8.13). Genes: mraY (SAMN04487993_100366, A0A1G8JIY8)
  UDP-N-acetyl-alpha-D-muramoyl-L-alanyl-gamma-D-glutamyl-meso-2,6-diaminopimeloyl-D-alanyl-D-alanine + di-trans,octa-cis-undecaprenyl phosphate = di-trans,octa-cis-undecaprenyl diphospho-N-acetyl-alpha-D-muramoyl-L-alanyl-D-glutamyl-meso-2,6-diaminopimeloyl-D-alanyl-D-alanine + UMP [RHEA:28386]
Member: undecaprenyldiphospho-muramoylpentapeptide beta-N-acetylglucosaminyltransferase (EC 2.4.1.227). Genes: murG (SAMN04487993_100912, A0A1G8MWX8)
  di-trans,octa-cis-undecaprenyl diphospho-N-acetyl-alpha-D-muramoyl-L-alanyl-D-glutamyl-meso-2,6-diaminopimeloyl-D-alanyl-D-alanine + UDP-N-acetyl-alpha-D-glucosamine = di-trans,octa-cis-undecaprenyl diphospho-[N-acetyl-alpha-D-glucosaminyl-(1->4)]-N-acetyl-alpha-D-muramoyl-L-alanyl-D-glutamyl-meso-2,6-diaminopimeloyl-D-alanyl-D-alanine + UDP + H(+) [RHEA:31227]
Other members. Genes: SAMN04487993_1001315 (A0A1G8I9L4), SAMN04487993_1003191 (A0A1G8JPU0), SAMN04487993_1006149 (A0A1G8LGJ4), SAMN04487993_100981 (A0A1G8N2D4), SAMN04487993_101057 (A0A1G8NGE6), SAMN04487993_101059 (A0A1G8NGV1), SAMN04487993_1011133 (A0A1G8P2E4), SAMN04487993_1011134 (A0A1G8P331), murJ (SAMN04487993_1014107, A0A1G8Q788), SAMN04487993_10358 (A0A1G8U1W6), SAMN04487993_103512 (A0A1G8U2C5), SAMN04487993_103611 (A0A1G8U583)

Pathway: peptidoglycan biosynthesis (cell wall biogenesis) in Salipiger marinus.
